Pyruvate metabolism in Aeromonas bestiarum
Subsystem of Aeromonas_bestiarum_S11_bc11_testmultiplegenomes (TheMEMOLab/SalmonMicrobialGenomeAtlas_SMGA), a genome-scale metabolic model of Aeromonas bestiarum. It holds 22 reactions and 42 genes.

1. aldehyde dehydrogenase (aminoacetaldehyde, nad[c])
   Aminoacetaldehyde + H2O + NAD+ <-> Glycine + 2 H+ + NADH  (cytosol)
   Genes: Aeromonas_bestiarum_S11_bc11__testmultiplegenomes.RAST.CDS.3610 or Aeromonas_bestiarum_S11_bc11__testmultiplegenomes.RAST.CDS.3324 or Aeromonas_bestiarum_S11_bc11__testmultiplegenomes.RAST.CDS.208

2. acetaldehyde dehydrogenase (acetylating), EC 1.2.1.10
   Acetaldehyde + CoA + NAD+ <-> Acetyl-CoA + H+ + NADH  (cytosol)
   Genes: (Aeromonas_bestiarum_S11_bc11__testmultiplegenomes.RAST.CDS.3812 or Aeromonas_bestiarum_S11_bc11__testmultiplegenomes.RAST.CDS.2954 or Aeromonas_bestiarum_S11_bc11__testmultiplegenomes.RAST.CDS.3811 or Aeromonas_bestiarum_S11_bc11__testmultiplegenomes.RAST.CDS.3375) or Aeromonas_bestiarum_S11_bc11__testmultiplegenomes.RAST.CDS.2954

3. Acetyl-CoA:carbon-dioxide ligase (ADP-forming)
   Acetyl-CoA + Carboxybiotin-carboxyl-carrier protein -> Holocarboxylase (biotin covalent bound to Lys residue of apoC) + Malonyl-CoA  (cytosol)
   Genes: Aeromonas_bestiarum_S11_bc11__testmultiplegenomes.RAST.CDS.2066 and Aeromonas_bestiarum_S11_bc11__testmultiplegenomes.RAST.CDS.3672

4. Pyruvate-flavodoxin oxidoreductase (EC 1.2.7.-)
   Acetyl-CoA + CO2 + Reduced ferredoxin <-> CoA + Oxidized ferredoxin + H+ + Pyruvate  (cytosol)
   Genes: Aeromonas_bestiarum_S11_bc11__testmultiplegenomes.RAST.CDS.3339 or Aeromonas_bestiarum_S11_bc11__testmultiplegenomes.RAST.CDS.1527

5. 2-aceto-2-hydroxybutanoate synthase, EC 2.2.1.6
   2-Oxobutanoate + H+ + Pyruvate -> (S)-2-Aceto-2-hydroxybutanoate + CO2  (cytosol)
   Genes: Aeromonas_bestiarum_S11_bc11__testmultiplegenomes.RAST.CDS.3743 or (Aeromonas_bestiarum_S11_bc11__testmultiplegenomes.RAST.CDS.523 or Aeromonas_bestiarum_S11_bc11__testmultiplegenomes.RAST.CDS.1253) or (Aeromonas_bestiarum_S11_bc11__testmultiplegenomes.RAST.CDS.524 or Aeromonas_bestiarum_S11_bc11__testmultiplegenomes.RAST.CDS.1254)

6. D-Lactate Dehydrogenase, EC 1.1.1.28
   D-lactate + NAD+ <-> H+ + NADH + Pyruvate  (cytosol)
   Genes: Aeromonas_bestiarum_S11_bc11__testmultiplegenomes.RAST.CDS.548

7. pyruvate dehydrogenase, EC 1.2.1, 1.2.1.51, 1.2.4.1
   CoA + NAD+ + Pyruvate -> Acetyl-CoA + CO2 + NADH  (cytosol)
   Genes: Aeromonas_bestiarum_S11_bc11__testmultiplegenomes.RAST.CDS.870 or Aeromonas_bestiarum_S11_bc11__testmultiplegenomes.RAST.CDS.868 or Aeromonas_bestiarum_S11_bc11__testmultiplegenomes.RAST.CDS.870 or Aeromonas_bestiarum_S11_bc11__testmultiplegenomes.RAST.CDS.869

8. phosphotransacetylase, EC 2.3.1.8
   Acetyl-CoA + phosphate <-> Acetyl phosphate + CoA  (cytosol)
   Genes: Aeromonas_bestiarum_S11_bc11__testmultiplegenomes.RAST.CDS.1255

9. acetate kinase, EC 2.7.2.1, 2.7.2.15
   Acetate + ATP <-> Acetyl phosphate + ADP  (cytosol)
   Genes: Aeromonas_bestiarum_S11_bc11__testmultiplegenomes.RAST.CDS.4117 or Aeromonas_bestiarum_S11_bc11__testmultiplegenomes.RAST.CDS.1256

10. acylphosphatase (2), EC 3.6.1.7
   Acetyl phosphate + H2O -> Acetate + H+ + phosphate  (cytosol)
   Genes: Aeromonas_bestiarum_S11_bc11__testmultiplegenomes.RAST.CDS.2558 or Aeromonas_bestiarum_S11_bc11__testmultiplegenomes.RAST.CDS.2228

11. pyruvate formate lyase, EC 2.3.1.54
   CoA + Pyruvate -> Acetyl-CoA + Formate  (cytosol)
   Genes: Aeromonas_bestiarum_S11_bc11__testmultiplegenomes.RAST.CDS.1870 or Aeromonas_bestiarum_S11_bc11__testmultiplegenomes.RAST.CDS.2786

12. Formate-hydrogen lyase
   Formate + H+ -> CO2 + Hydrogen  (cytosol)
   Genes: Aeromonas_bestiarum_S11_bc11__testmultiplegenomes.RAST.CDS.2238 or Aeromonas_bestiarum_S11_bc11__testmultiplegenomes.RAST.CDS.2236 or Aeromonas_bestiarum_S11_bc11__testmultiplegenomes.RAST.CDS.2237 or Aeromonas_bestiarum_S11_bc11__testmultiplegenomes.RAST.CDS.2235

13. alcohol dehydrogenase (glycerol), EC 1.1.1.21, 1.1.1.72
   D-Glyceraldehyde + H+ + NADH <-> Glycerol + NAD+  (cytosol)
   Genes: Aeromonas_bestiarum_S11_bc11__testmultiplegenomes.RAST.CDS.3811 or Aeromonas_bestiarum_S11_bc11__testmultiplegenomes.RAST.CDS.3375 or Aeromonas_bestiarum_S11_bc11__testmultiplegenomes.RAST.CDS.3812 or Aeromonas_bestiarum_S11_bc11__testmultiplegenomes.RAST.CDS.2954

14. alcohol dehydrogenase Propanal
   H+ + NADH + Propanal <-> NAD+ + 1-Propanol  (cytosol)
   Genes: Aeromonas_bestiarum_S11_bc11__testmultiplegenomes.RAST.CDS.3811 or Aeromonas_bestiarum_S11_bc11__testmultiplegenomes.RAST.CDS.3375 or Aeromonas_bestiarum_S11_bc11__testmultiplegenomes.RAST.CDS.3812 or Aeromonas_bestiarum_S11_bc11__testmultiplegenomes.RAST.CDS.2954

15. Malic Enzyme (NADP), EC 1.1.1.40
   L-malate + NADP+ -> CO2 + NADPH + Pyruvate  (cytosol)
   Genes: Aeromonas_bestiarum_S11_bc11__testmultiplegenomes.RAST.CDS.536

16. phosphoenolpyruvate carboxylase, reversible
   H+ + Oxaloacetate + phosphate <-> CO2 + H2O + Phosphoenolpyruvate  (cytosol)
   Genes: Aeromonas_bestiarum_S11_bc11__testmultiplegenomes.RAST.CDS.946

17. Dihydroxyacetone phosphotransferase, EC 2.7.1.121
   glycerone + Phosphoenolpyruvate -> Dihydroxyacetone phosphate + Pyruvate  (cytosol)
   Genes: Aeromonas_bestiarum_S11_bc11__testmultiplegenomes.RAST.CDS.1665 or Aeromonas_bestiarum_S11_bc11__testmultiplegenomes.RAST.CDS.703 or Aeromonas_bestiarum_S11_bc11__testmultiplegenomes.RAST.CDS.703 or Aeromonas_bestiarum_S11_bc11__testmultiplegenomes.RAST.CDS.702 or Aeromonas_bestiarum_S11_bc11__testmultiplegenomes.RAST.CDS.703 or Aeromonas_bestiarum_S11_bc11__testmultiplegenomes.RAST.CDS.701 or Aeromonas_bestiarum_S11_bc11__testmultiplegenomes.RAST.CDS.703

18. Methylglyoxal Synthase, EC 4.2.3.3
   Dihydroxyacetone phosphate -> methylglyoxal + phosphate  (cytosol)
   Genes: Aeromonas_bestiarum_S11_bc11__testmultiplegenomes.RAST.CDS.902

19. Aldose Reductase (Methylglyoxal), EC 1.1.1, 1.1.1.-
   H+ + methylglyoxal + NADPH -> hydroxyacetone + NADP+  (cytosol)
   Genes: Aeromonas_bestiarum_S11_bc11__testmultiplegenomes.RAST.CDS.4409 or Aeromonas_bestiarum_S11_bc11__testmultiplegenomes.RAST.CDS.615

20. Lactoylglutathione Lyase, EC 4.4.1.5
   Reduced glutathione + methylglyoxal -> (R)-S-lactoylglutathionate(1-)  (cytosol)
   Genes: Aeromonas_bestiarum_S11_bc11__testmultiplegenomes.RAST.CDS.2981

21. Hydroxyacylglutathione Hydrolase, EC 3.1.2.6
   H2O + (R)-S-lactoylglutathionate(1-) -> Reduced glutathione + H+ + D-lactate  (cytosol)
   Genes: Aeromonas_bestiarum_S11_bc11__testmultiplegenomes.RAST.CDS.3264

22. D-lactate dehydrogenase
   D-lactate + Ubiquinone-8 -> Pyruvate + Ubiquinol-8  (cytosol)
   Genes: Aeromonas_bestiarum_S11_bc11__testmultiplegenomes.RAST.CDS.548

Genes: Aeromonas_bestiarum_S11_bc11__testmultiplegenomes.RAST.CDS.3610, Aeromonas_bestiarum_S11_bc11__testmultiplegenomes.RAST.CDS.3324, Aeromonas_bestiarum_S11_bc11__testmultiplegenomes.RAST.CDS.208, Aeromonas_bestiarum_S11_bc11__testmultiplegenomes.RAST.CDS.3812, Aeromonas_bestiarum_S11_bc11__testmultiplegenomes.RAST.CDS.2954, Aeromonas_bestiarum_S11_bc11__testmultiplegenomes.RAST.CDS.3811, Aeromonas_bestiarum_S11_bc11__testmultiplegenomes.RAST.CDS.3375, Aeromonas_bestiarum_S11_bc11__testmultiplegenomes.RAST.CDS.2066, Aeromonas_bestiarum_S11_bc11__testmultiplegenomes.RAST.CDS.3672, Aeromonas_bestiarum_S11_bc11__testmultiplegenomes.RAST.CDS.3743, Aeromonas_bestiarum_S11_bc11__testmultiplegenomes.RAST.CDS.523, Aeromonas_bestiarum_S11_bc11__testmultiplegenomes.RAST.CDS.1253, Aeromonas_bestiarum_S11_bc11__testmultiplegenomes.RAST.CDS.524, Aeromonas_bestiarum_S11_bc11__testmultiplegenomes.RAST.CDS.1254, Aeromonas_bestiarum_S11_bc11__testmultiplegenomes.RAST.CDS.4117, Aeromonas_bestiarum_S11_bc11__testmultiplegenomes.RAST.CDS.1256, Aeromonas_bestiarum_S11_bc11__testmultiplegenomes.RAST.CDS.2558, Aeromonas_bestiarum_S11_bc11__testmultiplegenomes.RAST.CDS.2228, Aeromonas_bestiarum_S11_bc11__testmultiplegenomes.RAST.CDS.4409, Aeromonas_bestiarum_S11_bc11__testmultiplegenomes.RAST.CDS.615, Aeromonas_bestiarum_S11_bc11__testmultiplegenomes.RAST.CDS.1665, Aeromonas_bestiarum_S11_bc11__testmultiplegenomes.RAST.CDS.703, Aeromonas_bestiarum_S11_bc11__testmultiplegenomes.RAST.CDS.702, Aeromonas_bestiarum_S11_bc11__testmultiplegenomes.RAST.CDS.701, Aeromonas_bestiarum_S11_bc11__testmultiplegenomes.RAST.CDS.2238, Aeromonas_bestiarum_S11_bc11__testmultiplegenomes.RAST.CDS.2236, Aeromonas_bestiarum_S11_bc11__testmultiplegenomes.RAST.CDS.2237, Aeromonas_bestiarum_S11_bc11__testmultiplegenomes.RAST.CDS.2235, Aeromonas_bestiarum_S11_bc11__testmultiplegenomes.RAST.CDS.3264, Aeromonas_bestiarum_S11_bc11__testmultiplegenomes.RAST.CDS.548, Aeromonas_bestiarum_S11_bc11__testmultiplegenomes.RAST.CDS.2981, Aeromonas_bestiarum_S11_bc11__testmultiplegenomes.RAST.CDS.536, Aeromonas_bestiarum_S11_bc11__testmultiplegenomes.RAST.CDS.902, Aeromonas_bestiarum_S11_bc11__testmultiplegenomes.RAST.CDS.870, Aeromonas_bestiarum_S11_bc11__testmultiplegenomes.RAST.CDS.868, Aeromonas_bestiarum_S11_bc11__testmultiplegenomes.RAST.CDS.869, Aeromonas_bestiarum_S11_bc11__testmultiplegenomes.RAST.CDS.1870, Aeromonas_bestiarum_S11_bc11__testmultiplegenomes.RAST.CDS.2786, Aeromonas_bestiarum_S11_bc11__testmultiplegenomes.RAST.CDS.3339, Aeromonas_bestiarum_S11_bc11__testmultiplegenomes.RAST.CDS.1527, Aeromonas_bestiarum_S11_bc11__testmultiplegenomes.RAST.CDS.946, Aeromonas_bestiarum_S11_bc11__testmultiplegenomes.RAST.CDS.1255